Inhbb
Organism: Rattus norvegicus (translated from human by orthology)
Identifier: P17491
Protein name: Inhibin beta B chain

Regulation collected from pathway and interaction resources:
1. Acvr1b acts on Inhbb [CellCall, HPRD, PhosphoPoint; PMID 11266516, 12032389, 15196700]
2. Acvr2a acts on Inhbb [CellCall, HINT, HPRD, PhosphoPoint; PMID 28126904, 33961781, 11266516]
3. A6JF56 acts on Inhbb [CellCall, HPRD, PhosphoPoint; PMID 15196700]
4. Acvr1 (Activin receptor type-1) acts on Inhbb [CellCall, HPRD, PhosphoPoint; PMID 11266516]
5. Acvr2b acts on Inhbb [CellCall, HPRD, PhosphoPoint; PMID 9202237]
6. Signalling regulators without a cited paper, each inhibits Inhbb: Fst [CellChatDB-cofactors, Wang]
7. Ctnnb1 induces transcription of Inhbb [TFactS; PMID 12782598]
8. Transcription factors without a cited paper, each induces transcription of Inhbb: Gata1 [TFactS]
9. Binding partners, no direction known: Inhbb [HINT, HPRD; PMID 11266516, 35643319]